D-ribose degradation in Commensalibacter melissae

Class: Carbohydrate metabolism. Proteins placed by automatic annotation (unreviewed entries).

Sub-pathway: D-ribose 5-phosphate from beta-D-ribopyranose
Step 2 of 2: ribokinase (EC 2.7.1.15). Genes: rbsK (DK869_08545, A0A318MZY9)
  D-ribose + ATP = D-ribose 5-phosphate + ADP + H(+) [RHEA:13697]
